MapMan bin: Lipid metabolism > glycerolipid biosynthesis > phosphatidylethanolamine > mitochondrial phosphatidylserine decarboxylation pathway > membrane juxtaposition-dependent route > MICOS complex > component DGS1
Species: Arabidopsis thaliana
Database: MapMan bin assignment (PLAZA 5.0)
Identifier: 5.2.4.3.2.1.3
Parent bin: Lipid metabolism > glycerolipid biosynthesis > phosphatidylethanolamine > mitochondrial phosphatidylserine decarboxylation pathway > membrane juxtaposition-dependent route > MICOS complex

Genes assigned to this bin (1):
- DGS1 (dgd1 suppressor 1)
